FAD biosynthesis in Cognatishimia maritima

Class: Cofactor biosynthesis. Proteins placed by automatic annotation (unreviewed entries).

Sub-pathway: FAD from FMN
Step 1 of 1: FAD synthase (EC 2.7.7.2); riboflavin kinase (EC 2.7.1.26). Genes: SAMN04488044_1050 (A0A1M5KQY9)
  FMN + ATP + H(+) = FAD + diphosphate [RHEA:17237]
  riboflavin + ATP = FMN + ADP + H(+) [RHEA:14357]
